Pathway: Degradation of flavonoids - Pelagibacterium halotolerans
KEGG pathway phl00946
Organism: Pelagibacterium halotolerans (Prokaryotes > Bacteria > Alphaproteobacteria > Pelagibacterium)
The steps and any description are KEGG's general ones. This genome's genes are matched to them by orthology.
Class: Metabolism > Biosynthesis of other secondary metabolites

## Reactions
- Naringenin <=> 5,7,8-Trihydroxy-2-(4-hydroxyphenyl)-2,3-dihydro-4H-chromen-4-one (R13074). Catalysed by naringenin degradation protein FdeD: KKY_1219.
- Daidzin => Daidzein. Daidzin + H2O <=> Daidzein + beta-D-Glucose (R13051, EC 3.2.1.21). Catalysed by beta-glucosidase: KKY_1244; beta-glucosidase: KKY_432.
- Genistin => Genistein. Genistin + H2O <=> Genistein + beta-D-Glucose (R13052, EC 3.2.1.21). Catalysed by beta-glucosidase: KKY_1244; beta-glucosidase: KKY_432.
- Isoquercitrin => Quercetin. Isoquercitrin + H2O <=> Quercetin + beta-D-Glucose (R13065, EC 3.2.1.21). Catalysed by beta-glucosidase: KKY_1244; beta-glucosidase: KKY_432.
- Naringenin 7-O-beta-D-glucoside => Naringenin. Naringenin 7-O-beta-D-glucoside + H2O <=> Naringenin + beta-D-Glucose (R13081, EC 3.2.1.21). Catalysed by beta-glucosidase: KKY_1244; beta-glucosidase: KKY_432.
